# Vesicle trafficking > exocytic trafficking > Exocyst complex > component EXO84

Organism: Populus trichocarpa
Source: MapMan bin assignment (PLAZA 5.0)

Genes assigned to this bin (7):
- LOC18103900 (exocyst complex component EXO84C)
- LOC7455709 (exocyst complex component EXO84B)
- LOC18105966 (exocyst complex component EXO84C)
- LOC7469482 (exocyst complex component EXO84B)
- LOC7490859 (exocyst complex component EXO84B)
- LOC7469917 (exocyst complex component EXO84A)
- LOC7457639 (exocyst complex component EXO84C)

Identifier: 22.5.1.8
Parent bin: Vesicle trafficking > exocytic trafficking > Exocyst complex
